S-adenosyl-L-methionine biosynthesis in Arthrobacter alpinus

Class: Amino-acid biosynthesis. Proteins placed by automatic annotation (unreviewed entries).

Sub-pathway: S-adenosyl-L-methionine from L-methionine
Step 1 of 1: methionine adenosyltransferase (EC 2.5.1.6). Genes: metK (AOC05_07465, A0A0M4QMB4)
  L-methionine + ATP + H2O = S-adenosyl-L-methionine + phosphate + diphosphate [RHEA:21080]
